Organism: Pachyramphus minor. Proteins placed by automatic annotation (unreviewed entries).

Member: glycine hydroxymethyltransferase (EC 2.1.2.1). Genes: Shmt1 (PACMIN_R13067, A0A7K5CXF9)
  (6R)-5,10-methylene-5,6,7,8-tetrahydrofolate + glycine + H2O = (6S)-5,6,7,8-tetrahydrofolate + L-serine [RHEA:15481]
Member: methylenetetrahydrofolate reductase (NADPH) (EC 1.5.1.53); methylenetetrahydrofolate reductase [NAD(P)H] (EC 1.5.1.20). Genes: Mthfr (PACMIN_R06387, A0A7K5CVR6)
  (6S)-5-methyl-5,6,7,8-tetrahydrofolate + NADP(+) = (6R)-5,10-methylene-5,6,7,8-tetrahydrofolate + NADPH + H(+) [RHEA:19817]
Other members. Genes: Mthfd1l (PACMIN_R12483, A0A7K5CPU1), Shmt2 (PACMIN_R01140, A0A7K5D805), Mthfd1 (PACMIN_R05598, A0A7K5DCC7)

Pathway: tetrahydrofolate interconversion (one-carbon metabolism) in Pachyramphus minor.
